Malonyl-CoA biosynthesis in Myroides guanonis

Class: Lipid metabolism. Proteins placed by automatic annotation (unreviewed entries).

Sub-pathway: malonyl-CoA from acetyl-CoA
Step 1 of 1: biotin carboxylase (EC 6.3.4.14). Genes: SAMN04487893_11288 (A0A1I3T5K7)
  N(6)-biotinyl-L-lysyl-[protein] + hydrogencarbonate + ATP = N(6)-carboxybiotinyl-L-lysyl-[protein] + ADP + phosphate + H(+) [RHEA:13501]
Step 1 of 1: acetyl-CoA carboxytransferase (EC 2.1.3.15). Genes: accD (SAMN04487893_103141, A0A1I3NN11), accA (SAMN04487893_10697, A0A1I3QQU7)
  N(6)-carboxybiotinyl-L-lysyl-[protein] + acetyl-CoA = N(6)-biotinyl-L-lysyl-[protein] + malonyl-CoA [RHEA:54728]

Not placed at a step:
Other members. Genes: SAMN04487893_110107 (A0A1I3SIX7)
